Pathway: Peroxisome - Scyliorhinus canicula (smaller spotted catshark)
KEGG pathway scau04146
Organism: Scyliorhinus canicula (smaller spotted catshark) (Eukaryotes > Animals > other Vertebrates > Cartilaginous fishes)
Projected from a reference pathway through KEGG orthologs, so not all of it need apply to this organism.
Class: Cellular Processes > Transport and catabolism

Interactions and regulation (reference wiring, genes placed by orthology):
- pex7 is linked to pex5la/pex5 (relation type not given).
- pex5la/pex5 is linked to pex14 (relation type not given).
- pex13 is linked to pex14 (relation type not given).

Genes:
- idh1 (119961252): isocitrate dehydrogenase [K00031; EC 1.1.1.42]
- 119970583: isocitrate dehydrogenase [K00031; EC 1.1.1.42]
- idh2 (119974445): isocitrate dehydrogenase [K00031; EC 1.1.1.42]
- xdh (119967018): (RefSeq) xanthine dehydrogenase\/oxidase [K00106; EC 1.17.1.4, 1.17.3.2]
- 119970555: xanthine dehydrogenase\/oxidase-like [K00106; EC 1.17.1.4, 1.17.3.2]
- acox1 (119953265): acyl-CoA oxidase [K00232; EC 1.3.3.6]
- acox3 (119963286): acyl-CoA oxidase [K00232; EC 1.3.3.6]
- ddo (119967099): D-aspartate oxidase [K00272; EC 1.4.3.1]
- 119977753: D-amino-acid oxidase [K00273; EC 1.4.3.3]
- pipox (119974930): sarcosine oxidase / L-pipecolate oxidase [K00306; EC 1.5.3.1, 1.5.3.7]
- phyh (119973580): phytanoyl-CoA hydroxylase [K00477; EC 1.14.11.18]
- crata (119955650): carnitine O-acetyltransferase [K00624; EC 2.3.1.7]
- 119976048: carnitine O-acetyltransferase [K00624; EC 2.3.1.7]
- gnpat (119967717): glyceronephosphate O-acyltransferase [K00649; EC 2.3.1.42]
- agps (119961866): alkyldihydroxyacetonephosphate synthase [K00803; EC 2.5.1.26]
- agxta (119976199): alanine-glyoxylate transaminase / serine-glyoxylate transaminase / serine-pyruvate transaminase [K00830; EC 2.6.1.44, 2.6.1.45, 2.6.1.51]
- mvk (119978286): mevalonate kinase [K00869; EC 2.7.1.36]
- mlycd (119971151): malonyl-CoA decarboxylase [K01578; EC 4.1.1.9]
- 119967646: hydroxymethylglutaryl-CoA lyase [K01640; EC 4.1.3.4]
- hmgcll1 (119967655): hydroxymethylglutaryl-CoA lyase [K01640; EC 4.1.3.4]
- 119967682: hydroxymethylglutaryl-CoA lyase [K01640; EC 4.1.3.4]
- amacr (119962688): alpha-methylacyl-CoA racemase [K01796; EC 5.1.99.4]
- acsl4a (119952058): (RefSeq) long-chain-fatty-acid--CoA ligase 4 isoform X1 [K01897; EC 6.2.1.3]
- 119965327: long-chain-fatty-acid--CoA ligase 6-like isoform X1 [K01897; EC 6.2.1.3]
- 119970675: long-chain-fatty-acid--CoA ligase 1 isoform X1 [K01897; EC 6.2.1.3]
- acsl3a (119976806): (RefSeq) long-chain-fatty-acid--CoA ligase 3a isoform X1 [K01897; EC 6.2.1.3]
- acsl5 (119979391): (RefSeq) long-chain-fatty-acid--CoA ligase 5 isoform X1 [K01897; EC 6.2.1.3]
- nudt13 (119956115): NAD+ diphosphatase [K03426; EC 3.6.1.22]
- nudt12 (119970479): NAD+ diphosphatase [K03426; EC 3.6.1.22]
- cat (119971618): catalase [K03781; EC 1.11.1.6]
- sod2 (119969134): superoxide dismutase, Fe-Mn family [K04564; EC 1.15.1.1]
- 119973338: ATP-binding cassette, subfamily D (ALD), member 2 [K05676; EC 7.6.2.4]
- abcd3a (119964425): ATP-binding cassette, subfamily D (ALD), member 3 [K05677; EC 7.6.2.4]
- abcd4 (119979363): ATP-binding cassette, subfamily D (ALD), member 4 [K05678; EC 7.6.2.8]
- crot (119966392): carnitine O-octanoyltransferase [K05940; EC 2.3.1.137]
- pex2 (119972634): peroxin-2 [K06664; EC 2.3.2.27, 2.3.2.36]
- acaa1 (119966596): acetyl-CoA acyltransferase 1 [K07513; EC 2.3.1.16]
- pecr (119962212): peroxisomal trans-2-enoyl-CoA reductase [K07753; EC 1.3.1.38]
- scp2a (119964633): sterol carrier protein 2 [K08764; EC 2.3.1.176]
- 119973059: 3alpha,7alpha,12alpha-trihydroxy-5beta-cholestanoyl-CoA 24-hydroxylase [K10214; EC 1.17.99.3]
- 119974689: dehydrogenase/reductase SDR family member 4-like [K11147; EC 1.1.-.-]
- 119974992: dehydrogenase/reductase SDR family member 4-like [K11147; EC 1.1.-.-]
- hao2 (119968949): (S)-2-hydroxy-acid oxidase [K11517; EC 1.1.3.15]
- hao1 (119971156): (S)-2-hydroxy-acid oxidase [K11517; EC 1.1.3.15]
- hacl1 (119966321): 2-hydroxyacyl-CoA lyase [K12261; EC 4.1.2.63]
- hsd17b4 (119970431): (3R)-3-hydroxyacyl-CoA dehydrogenase / 3a,7a,12a-trihydroxy-5b-cholest-24-enoyl-CoA hydratase / enoyl-CoA hydratase 2 [K12405; EC 1.1.1.-, 4.2.1.107, 4.2.1.119]
- decr2 (119978846): 2,4-dienoyl-CoA reductase [(3E)-enoyl-CoA-producing], peroxisomal [K13237; EC 1.3.1.124]
- nos2b (119975035): nitric-oxide synthase, inducible [K13241; EC 1.14.13.39]
- 119957030: peroxiredoxin-1-like [K13279; EC 1.11.1.24]
- 119964540: peroxiredoxin-1-like [K13279; EC 1.11.1.24]
- 119977099: peroxiredoxin-1-like [K13279; EC 1.11.1.24]
- 119951015: glutathione S-transferase kappa 1 [K13299; EC 2.5.1.18]
- pex16 (119971557): peroxin-16 [K13335]
- pex3 (119976322): peroxin-3 [K13336]
- pex19 (119957719): peroxin-19 [K13337]
- pex1 (119966125): peroxin-1 [K13338; EC 3.6.4.-]
- pex26 (119955136): peroxin-26 [K13340]
- pex7 (119967214): peroxin-7 [K13341]
- pex5la (119976242): peroxin-5 [K13342]
- pex5 (119979632): peroxin-5 [K13342]
- pex14 (119950846): peroxin-14 [K13343]
- pex13 (119972419): peroxin-13 [K13344]
- pex12 (119974643): peroxin-12 [K13345]
- pex10 (119950894): peroxin-10 [K13346; EC 2.3.2.27]
- mpv17 (119967464): protein Mpv17 [K13348]
- mpv17l (119978864): Mpv17-like protein [K13349]
- pxmp4 (119969685): peroxisomal membrane protein 4 [K13350]
- pex11a (119974627): peroxin-11A [K13351]
- pex11g (119953211): peroxin-11C [K13353]
- 119956634: solute carrier family 25 (peroxisomal adenine nucleotide transporter), member 17 [K13354]
- 119970914: solute carrier family 25 (peroxisomal adenine nucleotide transporter), member 17 [K13354]
- slc25a17l (119978856): solute carrier family 25 (peroxisomal adenine nucleotide transporter), member 17 [K13354]
- nudt19 (119969401): acyl-coenzyme A diphosphatase NUDT19, mitochondrial [K13355; EC 3.6.1.77]
- si:dkey-97m3.1 (119954903): alcohol-forming fatty acyl-CoA reductase [K13356; EC 1.2.1.84]
- far1 (119971791): alcohol-forming fatty acyl-CoA reductase [K13356; EC 1.2.1.84]
- nudt7 (119971094): peroxisomal coenzyme A diphosphatase NUDT7 [K17879; EC 3.6.1.77]
